Response to submergence

Organism: Sesamum indicum
Source: Plant Reactome R-SIN-9030860; GO: response to water (GO:0009415)

Inferred computationally, by protein orthology, from the curated rice pathway; names of forms and residue numbers follow that pathway's proteins.

Parent pathway: Responses to stimuli: abiotic stimuli and stresses
Contains the pathways:
- Underwater shoot and internode elongation

Genes (sub-pathways included) (2): LOC105162507, SPL9